EMBL GEMs Lactobacillus mixtipabuli IWT30: Butanoate metabolism
Organism: Lactobacillus mixtipabuli IWT30
6 reactions and 3 genes.
The model file names no subsystems; reactions are grouped by the subsystem or pathway that their identifiers have in BiGG, VMH, KEGG or MetaCyc, so a group may be only a fragment of its pathway.

1. R R  butanediol dehydrogenase, EC 1.1.1.4
   NAD+ + R R 2 3 Butanediol <-> H+ + NADH + R Acetoin  (cytosol)
   Genes: WP_089107988.1

2. Acetoin dehydrogenase, EC 1.1.1.303
   NAD+ + R Acetoin -> H+ + NADH + Diacetyl  (cytosol)
   Genes: WP_089108009.1

3. Acetoin dehydrogenase
   NADP+ + R Acetoin -> H+ + NADPH + Diacetyl  (cytosol)
   Genes: WP_089108009.1

4. Butyrate kinase, EC 2.7.2.7
   ATP + Butyrate (n-C4:0) -> ADP + Butanoyl phosphate  (cytosol)

5. Phosphate butyryltransferase, EC 2.3.1.19
   Butanoyl-CoA + Phosphate <-> CoA + Butanoyl phosphate  (cytosol)
   Genes: WP_089109550.1

6. HCO3 equilibration reaction, EC 4.2.1.1
   CO2 + H2O <-> H+ + Bicarbonate  (cytosol)
   Genes: none (spontaneous)